Organism: Caproicibacter fermentans. Proteins placed by automatic annotation (unreviewed entries).

Member: D-alanine--D-alanine ligase (EC 6.3.2.4). Genes: ddlA (CAFE_19960, A0A6N8I0N8)
  2 D-alanine + ATP = D-alanyl-D-alanine + ADP + phosphate + H(+) [RHEA:11224]
Member: UDP-N-acetylmuramate dehydrogenase (EC 1.3.1.98). Genes: murB (CAFE_25440, A0A6N8I1M7)
  UDP-N-acetyl-alpha-D-muramate + NADP(+) = UDP-N-acetyl-3-O-(1-carboxyvinyl)-alpha-D-glucosamine + NADPH + H(+) [RHEA:12248]
Member: UDP-N-acetylmuramoyl-L-alanine--D-glutamate ligase (EC 6.3.2.9). Genes: murD (CAFE_18390, A0A6N8HZ95)
  UDP-N-acetyl-alpha-D-muramoyl-L-alanine + D-glutamate + ATP = UDP-N-acetyl-alpha-D-muramoyl-L-alanyl-D-glutamate + ADP + phosphate + H(+) [RHEA:16429]
Member: UDP-N-acetylglucosamine 1-carboxyvinyltransferase (EC 2.5.1.7). Genes: murAA (CAFE_12740, A0A6N8HY03), murAB (CAFE_37210, A0A6N8I4S7)
  phosphoenolpyruvate + UDP-N-acetyl-alpha-D-glucosamine = UDP-N-acetyl-3-O-(1-carboxyvinyl)-alpha-D-glucosamine + phosphate [RHEA:18681]
Member: UDP-N-acetylmuramate--L-alanine ligase (EC 6.3.2.8). Genes: murC (CAFE_26620, A0A6N8I336)
  UDP-N-acetyl-alpha-D-muramate + L-alanine + ATP = UDP-N-acetyl-alpha-D-muramoyl-L-alanine + ADP + phosphate + H(+) [RHEA:23372]
Member: peptidoglycan glycosyltransferase (EC 2.4.99.28). Genes: mtgA (CAFE_25370, A0A6N8I112)
  [GlcNAc-(1->4)-Mur2Ac(oyl-L-Ala-gamma-D-Glu-L-Lys-D-Ala-D-Ala)](n)-di-trans,octa-cis-undecaprenyl diphosphate + beta-D-GlcNAc-(1->4)-Mur2Ac(oyl-L-Ala-gamma-D-Glu-L-Lys-D-Ala-D-Ala)-di-trans,octa-cis-undecaprenyl diphosphate = [GlcNAc-(1->4)-Mur2Ac(oyl-L-Ala-gamma-D-Glu-L-Lys-D-Ala-D-Ala)](n+1)-di-trans,octa-cis-undecaprenyl diphosphate + di-trans,octa-cis-undecaprenyl diphosphate + H(+) [RHEA:23708]
Member: UDP-N-acetylmuramoyl-tripeptide--D-alanyl-D-alanine ligase (EC 6.3.2.10). Genes: murF (CAFE_01090, A0A6N8HVM1)
  D-alanyl-D-alanine + UDP-N-acetyl-alpha-D-muramoyl-L-alanyl-gamma-D-glutamyl-meso-2,6-diaminopimelate + ATP = UDP-N-acetyl-alpha-D-muramoyl-L-alanyl-gamma-D-glutamyl-meso-2,6-diaminopimeloyl-D-alanyl-D-alanine + ADP + phosphate + H(+) [RHEA:28374]
Member: phospho-N-acetylmuramoyl-pentapeptide-transferase (EC 2.7.8.13). Genes: mraY (CAFE_12770, A0A6N8HXV5)
  UDP-N-acetyl-alpha-D-muramoyl-L-alanyl-gamma-D-glutamyl-meso-2,6-diaminopimeloyl-D-alanyl-D-alanine + di-trans,octa-cis-undecaprenyl phosphate = di-trans,octa-cis-undecaprenyl diphospho-N-acetyl-alpha-D-muramoyl-L-alanyl-D-glutamyl-meso-2,6-diaminopimeloyl-D-alanyl-D-alanine + UMP [RHEA:28386]
Member: undecaprenyldiphospho-muramoylpentapeptide beta-N-acetylglucosaminyltransferase (EC 2.4.1.227). Genes: murG (CAFE_12750, A0A6N8HYH9)
  di-trans,octa-cis-undecaprenyl diphospho-N-acetyl-alpha-D-muramoyl-L-alanyl-D-glutamyl-meso-2,6-diaminopimeloyl-D-alanyl-D-alanine + UDP-N-acetyl-alpha-D-glucosamine = di-trans,octa-cis-undecaprenyl diphospho-[N-acetyl-alpha-D-glucosaminyl-(1->4)]-N-acetyl-alpha-D-muramoyl-L-alanyl-D-glutamyl-meso-2,6-diaminopimeloyl-D-alanyl-D-alanine + UDP + H(+) [RHEA:31227]
Other members. Genes: murE (CAFE_01080, A0A6N8HUS0), CAFE_02710 (A0A6N8HUZ6), dacF_1 (CAFE_20090, A0A6N8I024), dacB (CAFE_36360, A0A6N8I4K0), dacF_2 (CAFE_36240, A0A6N8I526)

Pathway: peptidoglycan biosynthesis (cell wall biogenesis) in Caproicibacter fermentans.
